Phenylalanine metabolism - Microbacterium limosum
KEGG pathway mliy00360
Organism: Microbacterium limosum (Prokaryotes > Bacteria > Actinomycetota > Microbacterium)
Genes are placed on KEGG's reference pathway by orthology. The organism may not use every step.
Class: Metabolism > Amino acid metabolism

[Reactions]
trans-Cinnamate => cis-3-(3-Carboxyethenyl)-3,5-cyclohexadiene-1,2-diol. trans-Cinnamate + Oxygen + NADH + H+ <=> cis-3-(3-Carboxyethenyl)-3,5-cyclohexadiene-1,2-diol + NAD+ (R06783, EC 1.14.12.19). Catalysed by 3-phenylpropionate/trans-cinnamate dioxygenase ferredoxin component: RYJ27_06950.
2-Hydroxy-2,4-pentadienoate => 4-Hydroxy-2-oxopentanoate. 2-Hydroxy-2,4-pentadienoate + H2O <=> 4-Hydroxy-2-oxopentanoate (R02601, EC 4.2.1.80). Catalysed by 2-keto-4-pentenoate hydratase: RYJ27_00275.
4-Hydroxy-2-oxopentanoate => Acetaldehyde. Acetaldehyde + Pyruvate <=> 4-Hydroxy-2-oxopentanoate (R00750, EC 4.1.3.39). Catalysed by 4-hydroxy 2-oxovalerate aldolase: dmpG (RYJ27_00285).
Acetaldehyde <=> Acetyl-CoA. Acetaldehyde + CoA + NAD+ <=> Acetyl-CoA + NADH + H+ (R00228, EC 1.2.1.10). Catalysed by acetaldehyde dehydrogenase: RYJ27_00280.
Phenylpropanoate => cis-3-(Carboxy-ethyl)-3,5-cyclo-hexadiene-1,2-diol. Phenylpropanoate + Oxygen + NADH + H+ <=> cis-3-(Carboxy-ethyl)-3,5-cyclo-hexadiene-1,2-diol + NAD+ (R06782, EC 1.14.12.19). Catalysed by 3-phenylpropionate/trans-cinnamate dioxygenase ferredoxin component: RYJ27_06950.
Phenylpyruvate <=> L-Phenylalanine. L-Phenylalanine + 2-Oxoglutarate <=> Phenylpyruvate + L-Glutamate (R00694, EC 2.6.1.1, 2.6.1.9). Catalysed by aspartate aminotransferase: RYJ27_02825; histidinol-phosphate aminotransferase: RYJ27_03770, RYJ27_13000.
2-Phenylacetamide => Phenylacetic acid. 2-Phenylacetamide + H2O <=> Phenylacetic acid + Ammonia (R02540, EC 3.5.1.4). Catalysed by amidase: RYJ27_00425.
Phenylethyl alcohol <=> Phenylacetaldehyde. Phenylethyl alcohol + NAD+ <=> Phenylacetaldehyde + NADH + H+ (R02611, EC 1.1.1.90). Catalysed by aryl-alcohol dehydrogenase: RYJ27_09220.
